Organism: Lachnellula subtilissima. Proteins placed by automatic annotation (unreviewed entries).

Other members. Genes: pli1 (LSUB1_G005781, A0A8H8RG69), LSUB1_G004605 (A0A8H8RL97), uba2 (LSUB1_G000680, A0A8H8RXQ0)

Pathway: protein sumoylation (protein modification) in Lachnellula subtilissima.
